KBase model GCF_000196235.1: Pyruvate metabolism
Organism: Arthrobacter sp. FB24
10 reactions and 19 genes.
The model file names no subsystems; reactions are grouped by the subsystem or pathway that their identifiers have in BiGG, VMH, KEGG or MetaCyc, so a group may be only a fragment of its pathway.

- H2O + NAD + L-Lactaldehyde ⇌ NADH + 2 H+ + L-Lactate in the cytosol. (S)-lactaldehyde:NAD+ oxidoreductase (EC 1.2.1.-, 1.2.1.21, 1.2.1.22), encoded by ARTH_RS05455 or ARTH_RS16750.
- 2 Cytochrome c3+ + L-Lactate ⇌ Pyruvate + 2 H+ + 2 Cytochrome c2+ in the cytosol. (S)-Lactate:ferricytochrome-c 2-oxidoreductase (EC 1.1.2.3), encoded by ARTH_RS16945 and ARTH_RS20190.
- H2O + ATP + Pyruvate → Phosphate + AMP + Phosphoenolpyruvate + 3 H+ in the cytosol. ATP:pyruvate,water phosphotransferase (EC 2.7.9.2), encoded by ARTH_RS01730 and ARTH_RS09980 and ARTH_RS14505 and ARTH_RS02420 and ARTH_RS01965 and ARTH_RS05145.
- Phosphate + Oxaloacetate + H+ ⇌ H2O + CO2 + Phosphoenolpyruvate in the cytosol. phosphate:oxaloacetate carboxy-lyase (adding phosphate;phosphoenolpyruvate-forming) (EC 4.1.1.31), encoded by ARTH_RS03140.
- H2O + Acetylphosphate → Phosphate + Acetate + H+ in the cytosol. Acetyl phosphate phosphohydrolase (EC 3.6.1.7), encoded by ARTH_RS04690.
- H2O + (R)-S-Lactoylglutathione → GSH + H+ + D-Lactate in the cytosol. (R)-S-Lactoylglutathione hydrolase (EC 3.1.2.6), encoded by ARTH_RS19445.
- H2O + Acetyl-CoA + Glyoxalate → CoA + H+ + L-Malate in the cytosol. acetyl-CoA:glyoxylate C-acetyltransferase (thioester-hydrolysing, carboxymethyl-forming) (EC 2.3.3.9, 4.1.3.2), encoded by ARTH_RS02975 and ARTH_RS17410.
- FAD + H+ + L-Malate ⇌ Oxaloacetate + FADH2 in the cytosol. (S)-Malate:(acceptor) oxidoreductase (EC 1.1.5.4), encoded by ARTH_RS22935 and ARTH_RS12945.
- NAD + L-Malate → NADH + CO2 + Pyruvate in the cytosol. (S)-malate:NAD+ oxidoreductase (decarboxylating) (EC 1.1.1.38, 1.1.1.39), encoded by ARTH_RS20270.
- NADP + L-Malate → NADPH + CO2 + Pyruvate in the cytosol. (S)-Malate:NADP+ oxidoreductase(oxaloacetate-decarboxylating) (EC 1.1.1.40), encoded by ARTH_RS17405.

Genes: ARTH_RS22935, ARTH_RS12945, ARTH_RS01730, ARTH_RS09980, ARTH_RS14505, ARTH_RS02420, ARTH_RS01965, ARTH_RS05145, ARTH_RS03140, ARTH_RS16945, ARTH_RS20190, ARTH_RS05455, ARTH_RS16750, ARTH_RS20270, ARTH_RS04690, ARTH_RS17405, ARTH_RS19445, ARTH_RS02975, ARTH_RS17410